DNA replication in Desulfosporosinus orientis DSM 765

Class: Genetic information processing. Proteins placed by automatic annotation (unreviewed entries).

Member: ribonucleoside-diphosphate reductase (EC 1.17.4.1). Genes: Desor_0175 (G7W7H6)
  a 2'-deoxyribonucleoside 5'-diphosphate + [thioredoxin]-disulfide + H2O = a ribonucleoside 5'-diphosphate + [thioredoxin]-dithiol [RHEA:23252]
